Tricarboxylic acid cycle in Empedobacter brevis NBRC 14943 = ATCC 43319

Class: Carbohydrate metabolism. Proteins placed by automatic annotation (unreviewed entries).

Sub-pathway: (S)-malate from fumarate
Step 1 of 1: fumarate hydratase (EC 4.2.1.2). Genes: fumC (EB1_03050, A0A511NCJ0)
  (S)-malate = fumarate + H2O [RHEA:12460]

Sub-pathway: oxaloacetate from (S)-malate (quinone route)
Step 1 of 1: malate dehydrogenase (quinone) (EC 1.1.5.4). Genes: mqo (EB1_08020, A0A511NDY0)
  (S)-malate + a quinone = a quinol + oxaloacetate [RHEA:46012]

Sub-pathway: isocitrate from oxaloacetate
Step 1 of 2: citrate synthase (unknown stereospecificity) (EC 2.3.3.16); citrate (Si)-synthase (EC 2.3.3.1). Genes: gltA (EB1_30960, A0A511NKP5)
  oxaloacetate + acetyl-CoA + H2O = citrate + CoA + H(+) [RHEA:16845]
Step 2 of 2: aconitate hydratase (EC 4.2.1.3). Genes: acnA (EB1_31250, A0A511NKI9)
  citrate = D-threo-isocitrate [RHEA:10336]

Sub-pathway: succinate from succinyl-CoA (ligase route)
Step 1 of 1: succinate--CoA ligase (ADP-forming) (EC 6.2.1.5); succinate--CoA ligase (GDP-forming) (EC 6.2.1.4). Genes: sucD (EB1_22220, A0A511NHZ7), sucC (EB1_21560, A0A511NI52)
  succinate + ATP + CoA = succinyl-CoA + ADP + phosphate [RHEA:17661]
  GTP + succinate + CoA = succinyl-CoA + GDP + phosphate [RHEA:22120]
